A6IJY6
Organism: Rattus norvegicus (translated from human by orthology)
Evidence: text mining, prediction, high-throughput screens or automatic expansion of pathway diagrams; not curated as such by hand
Identifier: A6IJY6

Text-mined or predicted regulation:
Transcription factors without a cited paper, each regulates transcription of A6IJY6: Egr1, Foxa1 [PAZAR, DoRothEA confidence D]; Tfap2c [ARACNe-GTEx, PAZAR, DoRothEA confidence D]